One subsystem of AGORA2 Bacillus amyloliquefaciens subsp amyloliquefaciens DC 12, a genome-scale metabolic model of Bacillus amyloliquefaciens subsp amyloliquefaciens DC 12, version 2.01: 4 reactions and 5 genes.

reaction | equation | compartment | EC | gene rule | PMID
Dimethylallyltranstransferase | Dimethylallyl diphosphate + Isopentenyl diphosphate => Geranyl diphosphate + Diphosphate | cytosol | 2.5.1.1 | unknown genes and g.207940.CDS.1670 and unknown gene | -
Geranyltranstransferase | Geranyl diphosphate + Isopentenyl diphosphate => Farnesyl diphosphate + Diphosphate | cytosol | 2.5.1.10 | (g.207940.CDS.1670 and unknown genes or g.207940.CDS.1670 | -
Farnesyltranstransferase | Farnesyl diphosphate + Isopentenyl diphosphate => 2-trans,6-trans,10-trans-geranylgeranyl diphosphate(3-) + Diphosphate | cytosol | 2.5.1.29 | g.207940.CDS.1062 or g.207940.CDS.1918 or g.207940.CDS.112 | -
Farnesyltranstransferase (Trans, Trans, Cis-Geranylgeranyl Diphosphate-Generating) | Farnesyl diphosphate + Isopentenyl diphosphate => Diphosphate + trans,trans,cis-Geranylgeranyl diphosphate | cytosol | 2.5.1.- | g.207940.CDS.1104 | -

Subsystem: Cholesterol metabolism